Organism: Saccharomonospora xinjiangensis XJ-54. Proteins placed by automatic annotation (unreviewed entries).

Sub-pathway: L-glutamate from L-proline
Step 1 of 2: proline dehydrogenase (EC 1.5.5.2). Genes: SacxiDRAFT_1755 (I0V1J4), SacxiDRAFT_4110 (I0V845)
  L-proline + a quinone = (S)-1-pyrroline-5-carboxylate + a quinol + H(+) [RHEA:23784]
Step 2 of 2: L-glutamate gamma-semialdehyde dehydrogenase (EC 1.2.1.88). Genes: SacxiDRAFT_3074 (I0V580), SacxiDRAFT_4111 (I0V846)
  L-glutamate 5-semialdehyde + NAD(+) + H2O = L-glutamate + NADH + 2 H(+) [RHEA:30235]

Pathway: L-proline degradation into L-glutamate (amino-acid degradation) in Saccharomonospora xinjiangensis XJ-54.
